Selenocysteinyl-tRNA(Sec) biosynthesis in Mycobacteroides chelonae

Class: Aminoacyl-tRNA biosynthesis. Proteins placed by automatic annotation (unreviewed entries).

Sub-pathway: L-seryl-tRNA(Sec) from L-serine and tRNA(Sec)
Step 1 of 1: serine--tRNA ligase (EC 6.1.1.11). Genes: serS (BKG84_11045, A0A1S1M6I3)
  tRNA(Sec) + L-serine + ATP = L-seryl-tRNA(Sec) + AMP + diphosphate + H(+) [RHEA:42580]
  tRNA(Ser) + L-serine + ATP = L-seryl-tRNA(Ser) + AMP + diphosphate + H(+) [RHEA:12292]
